Pathway: Sulfur metabolism - Acetilactobacillus jinshanensis
KEGG pathway lji00920
Organism: Acetilactobacillus jinshanensis (Prokaryotes > Bacteria > Bacilli > Acetilactobacillus)
Derived from the reference map by orthology, which does not show that the pathway is active here.
Class: Metabolism > Energy metabolism

Reactions
3'-Phosphoadenylyl sulfate => Adenylyl sulfate. 3'-Phosphoadenylyl sulfate + H2O <=> Adenylyl sulfate + Orthophosphate (R00508, EC 3.1.3.7). Catalysed by bifunctional oligoribonuclease and PAP phosphatase NrnA: ELX58_04820, ELX58_06410.

Other genes on the map
ELX58_04305: ABC transporter substrate-binding protein [K15553]
ELX58_04310: ABC transporter permease [K15554]
ELX58_04315: ABC transporter ATP-binding protein [K15555; EC 7.6.2.14]
